Organism: Zostera marina
Source: MapMan bin assignment (PLAZA 5.0)

Genes assigned to this bin (6):
Zosma01g02530, Zosma02g15560, Zosma04g27220, Zosma05g07430, Zosma05g18000, Zosma05g26530

MapMan bin: RNA biosynthesis > transcriptional regulation > transcription factor (BZR)
Identifier: 15.5.37
Parent bin: RNA biosynthesis > transcriptional regulation
